Solute transport > carrier-mediated transport > IT superfamily > DASS family > di-/tricarboxylate transporter (TDT)
Oryza brachyantha, MapMan bin assignment (PLAZA 5.0)

Identifier: 24.2.7.1.1
Parent bin: Solute transport > carrier-mediated transport > IT superfamily > DASS family

Genes assigned to this bin (2):
- LOC102708084 (tonoplast dicarboxylate transporter-like)
- OB08G26620
